Pathway: Riboflavin metabolism - Labilibaculum antarcticum
KEGG pathway mbas00740
Organism: Labilibaculum antarcticum (Prokaryotes > Bacteria > Bacteroidota > Labilibaculum)
Projected from a reference pathway through KEGG orthologs, so not all of it need apply to this organism.
Class: Metabolism > Metabolism of cofactors and vitamins

Riboflavin biosynthesis, plants and bacteria, GTP => riboflavin/FMN/FAD (module M00125, partly present):
1. GTP => 2,5-Diamino-6-(5-phospho-D-ribosylamino)pyrimidin-4(3H)-one. GTP + 4 H2O <=> Formate + 2,5-Diamino-6-(5-phospho-D-ribosylamino)pyrimidin-4(3H)-one + 2 Orthophosphate (R00425, EC 3.5.4.25). Catalysed by 3,4-dihydroxy 2-butanone 4-phosphate synthase / GTP cyclohydrolase II: ALGA_2096.
2. 2,5-Diamino-6-(5-phospho-D-ribosylamino)pyrimidin-4(3H)-one => 5-Amino-6-(5'-phosphoribosylamino)uracil. 2,5-Diamino-6-(5-phospho-D-ribosylamino)pyrimidin-4(3H)-one + H2O <=> 5-Amino-6-(5'-phosphoribosylamino)uracil + Ammonia (R03459, EC 3.5.4.26). Catalysed by diaminohydroxyphosphoribosylaminopyrimidine deaminase / 5-amino-6-(5-phosphoribosylamino)uracil reductase: ALGA_2094.
3. 5-Amino-6-(5'-phosphoribosylamino)uracil => 5-Amino-6-(5'-phospho-D-ribitylamino)uracil. 5-Amino-6-(5'-phospho-D-ribitylamino)uracil + NADP+ <=> 5-Amino-6-(5'-phosphoribosylamino)uracil + NADPH + H+ (R03458, EC 1.1.1.193). Catalysed by diaminohydroxyphosphoribosylaminopyrimidine deaminase / 5-amino-6-(5-phosphoribosylamino)uracil reductase: ALGA_2094.
4. 5-Amino-6-(5'-phospho-D-ribitylamino)uracil => 5-Amino-6-(1-D-ribitylamino)uracil. Reaction R07280. No gene is listed for this step.
5. New starting compound: D-Ribulose 5-phosphate => L-3,4-Dihydroxybutan-2-one 4-phosphate. D-Ribulose 5-phosphate <=> L-3,4-Dihydroxybutan-2-one 4-phosphate + Formate (R07281, EC 4.1.99.12). Catalysed by 3,4-dihydroxy 2-butanone 4-phosphate synthase / GTP cyclohydrolase II: ALGA_2096.
6. 5-Amino-6-(1-D-ribitylamino)uracil + L-3,4-Dihydroxybutan-2-one 4-phosphate => 6,7-Dimethyl-8-(D-ribityl)lumazine. 5-Amino-6-(1-D-ribitylamino)uracil + L-3,4-Dihydroxybutan-2-one 4-phosphate <=> 6,7-Dimethyl-8-(D-ribityl)lumazine + 2 H2O + Orthophosphate (R04457, EC 2.5.1.78). Catalysed by 6,7-dimethyl-8-ribityllumazine synthase: ALGA_2097.
7. 6,7-Dimethyl-8-(D-ribityl)lumazine => Riboflavin. 2 6,7-Dimethyl-8-(D-ribityl)lumazine <=> Riboflavin + 5-Amino-6-(1-D-ribitylamino)uracil (R00066, EC 2.5.1.9). Catalysed by riboflavin synthase: ALGA_2095.
8. Riboflavin => FMN. ATP + Riboflavin <=> ADP + FMN (R00549, EC 2.7.1.26). Catalysed by riboflavin kinase / FMN adenylyltransferase: ALGA_1346.
9. FMN => FAD. ATP + FMN <=> Diphosphate + FAD (R00161, EC 2.7.7.2). Catalysed by riboflavin kinase / FMN adenylyltransferase: ALGA_1346.

Compounds on the reference map, across all species:
FAD; GTP; FMN; D-Ribulose 5-phosphate; Dimethylallyl diphosphate; Riboflavin; Ribitol; Reduced riboflavin; 5-Amino-6-(5'-phosphoribosylamino)uracil; 2,5-Diamino-6-(5-phospho-D-ribosylamino)pyrimidin-4(3H)-one; FADH2; Prenol; Lumichrome; Reduced FMN; Dimethylbenzimidazole; 6,7-Dimethyl-8-(D-ribityl)lumazine; 5-Amino-6-(5'-phospho-D-ribitylamino)uracil; 5-Amino-6-(1-D-ribitylamino)uracil; 7-Hydroxy-6-methyl-8-ribityllumazine; L-3,4-Dihydroxybutan-2-one 4-phosphate; 2-Amino-5-formylamino-6-(5-phospho-D-ribosylamino)pyrimidin-4(3H)-one; 2,5-Diamino-6-(5-phospho-D-ribitylamino)pyrimidin-4(3H)-one; Dimethylallyl phosphate; Prenylated FMNH2

Related pathways:
* Pentose phosphate pathway; Pentose and glucuronate interconversions; Purine metabolism; Porphyrin metabolism; Terpenoid backbone biosynthesis
